A KEGG organism pathway
Organism: Methanoculleus chikugoensis (Prokaryotes > Archaea > Methanobacteriota > Methanoculleus)
Projected from a reference pathway through KEGG orthologs, so not all of it need apply to this organism.
Only part of this genome's gene assignments is listed here.

[Reaction sequence 1 (genes listed for only part of it)]
1. 2-Oxoglutarate + Enzyme N6-(lipoyl)lysine => [Dihydrolipoyllysine-residue succinyltransferase] S-succinyldihydrolipoyllysine. Reaction R00621 then R03316 or R01700.
2. [Dihydrolipoyllysine-residue succinyltransferase] S-succinyldihydrolipoyllysine <=> Succinyl-CoA + Enzyme N6-(dihydrolipoyl)lysine. Reaction R02570.
3. Enzyme N6-(dihydrolipoyl)lysine <=> Enzyme N6-(lipoyl)lysine. Enzyme N6-(dihydrolipoyl)lysine + NAD+ <=> Enzyme N6-(lipoyl)lysine + NADH + H+ (R07618, EC 1.8.1.4). Catalysed by dihydrolipoyl dehydrogenase: MchiMG62_06140.
* Alternative to steps 1-2: 2-Oxoglutarate <=> Succinyl-CoA. 2 Reduced ferredoxin + Succinyl-CoA + CO2 + 2 H+ <=> 2 Oxidized ferredoxin + 2-Oxoglutarate + CoA (R01197, EC 1.2.7.11, 1.2.7.3). Catalysed by 2-oxoglutarate/2-oxoacid ferredoxin oxidoreductase subunit alpha: MchiMG62_09750, MchiMG62_23420; 2-oxoglutarate/2-oxoacid ferredoxin oxidoreductase subunit beta: MchiMG62_09740, MchiMG62_23430; 2-oxoglutarate ferredoxin oxidoreductase subunit delta: MchiMG62_09760; 2-oxoglutarate ferredoxin oxidoreductase subunit gamma: MchiMG62_09730.
4. Succinyl-CoA <=> Succinate. ATP + Succinate + CoA <=> ADP + Orthophosphate + Succinyl-CoA (R00405, EC 6.2.1.5). Catalysed by succinyl-CoA synthetase alpha subunit: MchiMG62_09710; succinyl-CoA synthetase beta subunit: sucC (MchiMG62_09720).
5. Succinate <=> Fumarate. Reaction R02164.
6. Fumarate <=> (S)-Malate. (S)-Malate <=> Fumarate + H2O (R01082, EC 4.2.1.2). Catalysed by fumarate hydratase subunit alpha: MchiMG62_09780; fumarate hydratase subunit beta: MchiMG62_09770.
7. (S)-Malate <=> Oxaloacetate. (S)-Malate + NAD+ <=> Oxaloacetate + NADH + H+ (R00342, EC 1.1.1.37). Catalysed by malate dehydrogenase: MchiMG62_01550, MchiMG62_09260.

[Further reactions]
* Pyruvate <=> Acetyl-CoA. 2 Reduced ferredoxin + Acetyl-CoA + CO2 + 2 H+ <=> 2 Oxidized ferredoxin + Pyruvate + CoA (R01196, EC 1.2.7.1, 1.2.7.11). Catalysed by pyruvate ferredoxin oxidoreductase alpha subunit: MchiMG62_00510, porA (MchiMG62_08320); pyruvate ferredoxin oxidoreductase beta subunit: MchiMG62_00500, MchiMG62_08330; pyruvate ferredoxin oxidoreductase delta subunit: MchiMG62_00530, MchiMG62_08310; pyruvate ferredoxin oxidoreductase gamma subunit: MchiMG62_00520, MchiMG62_08300; 2-oxoglutarate/2-oxoacid ferredoxin oxidoreductase subunit alpha: MchiMG62_09750, MchiMG62_23420; 2-oxoglutarate/2-oxoacid ferredoxin oxidoreductase subunit beta: MchiMG62_09740, MchiMG62_23430.
* Pyruvate => Oxaloacetate. ATP + Pyruvate + HCO3- <=> ADP + Orthophosphate + Oxaloacetate (R00344, EC 6.4.1.1). Catalysed by pyruvate carboxylase subunit A: accC (MchiMG62_17590); pyruvate carboxylase subunit B: MchiMG62_17580.

Name of this pathway: Citrate cycle (TCA cycle) - Methanoculleus chikugoensis
KEGG pathway mchk00020
Class: Metabolism > Carbohydrate metabolism

[Modules complete in this genome]
* Pyruvate oxidation, pyruvate => acetyl-CoA (M00307)
